Solute transport > carrier-mediated transport > BART superfamily > AEC family > auxin efflux transporter (PIN)
Lotus japonicus, MapMan bin assignment (PLAZA 5.0)

Identifier: 24.2.5.2.1
Parent bin: Solute transport > carrier-mediated transport > BART superfamily > AEC family

Genes assigned to this bin (10):
- Lj1g0017782
- Lj1g0025888
- Lj1g0025889
- Lj1g0027064
- Lj2g0006039
- Lj2g0010120
- Lj2g0013882
- Lj4g0009659
- Lj4g0026030
- Lj4g0026611
